Organism: Oryza sativa Japonica Group. PlantSEED functional roles with their genes and reactions; genes were assigned by protein similarity to curated Arabidopsis enzymes.

Malonyl CoA-acyl carrier protein transacylase (EC 2.3.1.39)
  genes: LOC_Os03g18590.1
  H+ + Malonyl-CoA + ACP <=> CoA + Malonyl-acyl-carrierprotein-
3-oxoacyl-[acyl-carrier-protein] synthase, KASII (EC 2.3.1.179)
  genes: LOC_Os07g42420.1, LOC_Os03g28420.1
  2 H+ + Malonyl-CoA + Palmitoyl-ACP <=> CoA + CO2 + 3-Oxostearoyl-[acp]

PlantSEED subsystem: Fatty acid biosynthesis (mitochondrial).
Class: Fatty acids
MetaCyc pathways covered: fatty acid biosynthesis (plant mitochondria)